L-histidine biosynthesis in Candidatus Nitrosocosmicus arcticus

Class: Amino-acid biosynthesis. Proteins placed by automatic annotation (unreviewed entries).

Sub-pathway: L-histidine from 5-phospho-alpha-D-ribose 1-diphosphate
Step 1 of 9: ATP phosphoribosyltransferase (EC 2.4.2.17). Genes: hisG (NARC_180030, A0A557SRJ6)
  1-(5-phospho-beta-D-ribosyl)-ATP + diphosphate = 5-phospho-alpha-D-ribose 1-diphosphate + ATP [RHEA:18473]
Step 3 of 9: phosphoribosyl-AMP cyclohydrolase (EC 3.5.4.19). Genes: hisI (NARC_70137, A0A557SVD4)
  1-(5-phospho-beta-D-ribosyl)-5'-AMP + H2O = 1-(5-phospho-beta-D-ribosyl)-5-[(5-phospho-beta-D-ribosylamino)methylideneamino]imidazole-4-carboxamide [RHEA:20049]
Step 4 of 9: 1-(5-phosphoribosyl)-5-[(5-phosphoribosylamino)methylideneamino]imidazole-4-carboxamide isomerase (EC 5.3.1.16). Genes: hisA (NARC_180059, A0A557SRM1)
  1-(5-phospho-beta-D-ribosyl)-5-[(5-phospho-beta-D-ribosylamino)methylideneamino]imidazole-4-carboxamide = 5-[(5-phospho-1-deoxy-D-ribulos-1-ylimino)methylamino]-1-(5-phospho-beta-D-ribosyl)imidazole-4-carboxamide [RHEA:15469]
Step 5 of 9: imidazole glycerol-phosphate synthase (EC 4.3.2.10). Genes: hisF (NARC_180058, A0A557SRM5)
  5-[(5-phospho-1-deoxy-D-ribulos-1-ylimino)methylamino]-1-(5-phospho-beta-D-ribosyl)imidazole-4-carboxamide + L-glutamine = D-erythro-1-(imidazol-4-yl)glycerol 3-phosphate + 5-amino-1-(5-phospho-beta-D-ribosyl)imidazole-4-carboxamide + L-glutamate + H(+) [RHEA:24793]
Step 5 of 9: imidazole glycerol-phosphate synthase (EC 4.3.2.10); glutaminase (EC 3.5.1.2). Genes: hisH (NARC_180060, A0A557SRM9)
  5-[(5-phospho-1-deoxy-D-ribulos-1-ylimino)methylamino]-1-(5-phospho-beta-D-ribosyl)imidazole-4-carboxamide + L-glutamine = D-erythro-1-(imidazol-4-yl)glycerol 3-phosphate + 5-amino-1-(5-phospho-beta-D-ribosyl)imidazole-4-carboxamide + L-glutamate + H(+) [RHEA:24793]
  L-glutamine + H2O = L-glutamate + NH4(+) [RHEA:15889]
Step 6 of 9: imidazoleglycerol-phosphate dehydratase (EC 4.2.1.19). Genes: hisB (NARC_180061, A0A557SRL8)
  D-erythro-1-(imidazol-4-yl)glycerol 3-phosphate = 3-(imidazol-4-yl)-2-oxopropyl phosphate + H2O [RHEA:11040]
Step 9 of 9: histidinol dehydrogenase (EC 1.1.1.23). Genes: hisD (NARC_180029, A0A557SRI9)
  L-histidinol + 2 NAD(+) + H2O = L-histidine + 2 NADH + 3 H(+) [RHEA:20641]
